Organism: Roseovarius azorensis. Proteins placed by automatic annotation (unreviewed entries).

Sub-pathway: 2-oxobutanoate from L-threonine
Step 1 of 1: threonine ammonia-lyase (EC 4.3.1.19). Genes: ilvA (SAMN05443999_102385, A0A1H7KCG0)
  L-threonine = 2-oxobutanoate + NH4(+) [RHEA:22108]

Sub-pathway: 2-oxobutanoate from pyruvate
Step 1 of 3: (R)-citramalate synthase (EC 2.3.3.21). Genes: SAMN05443999_10374 (A0A1H7LJU7)
  pyruvate + acetyl-CoA + H2O = (3R)-citramalate + CoA + H(+) [RHEA:19045]

Sub-pathway: L-isoleucine from 2-oxobutanoate
Step 1 of 4: acetolactate synthase (EC 2.2.1.6). Genes: SAMN05443999_101485 (A0A1H7H8Y1), SAMN05443999_101486 (A0A1H7H9H9)
  2 pyruvate + H(+) = (2S)-2-acetolactate + CO2 [RHEA:25249]
Step 2 of 4: ketol-acid reductoisomerase (NADP(+)) (EC 1.1.1.86); ketol-acid reductoisomerase [NAD(P)(+)] (EC 1.1.1.383). Genes: ilvC (SAMN05443999_104104, A0A1H7NDT9)
  (2R)-2,3-dihydroxy-3-methylbutanoate + NADP(+) = (2S)-2-acetolactate + NADPH + H(+) [RHEA:22068]
  (2R,3R)-2,3-dihydroxy-3-methylpentanoate + NADP(+) = (S)-2-ethyl-2-hydroxy-3-oxobutanoate + NADPH + H(+) [RHEA:13493]
Step 3 of 4: dihydroxy-acid dehydratase (EC 4.2.1.9). Genes: ilvD (SAMN05443999_106108, A0A1H7RAA7)
  (2R)-2,3-dihydroxy-3-methylbutanoate = 3-methyl-2-oxobutanoate + H2O [RHEA:24809]
  (2R,3R)-2,3-dihydroxy-3-methylpentanoate = (S)-3-methyl-2-oxopentanoate + H2O [RHEA:27694]
Step 3 of 4: dihydroxy-acid dehydratase (EC 4.2.1.9). Genes: ilvD (SAMN05443999_105254, A0A1H7QF18)
  (2R,3R)-2,3-dihydroxy-3-methylpentanoate = (S)-3-methyl-2-oxopentanoate + H2O [RHEA:27694]
  (2R)-2,3-dihydroxy-3-methylbutanoate = 3-methyl-2-oxobutanoate + H2O [RHEA:24809]
Step 4 of 4: branched-chain-amino-acid transaminase (EC 2.6.1.42). Genes: ilvE (SAMN05443999_11121, A0A1H7UVA7)
  L-valine + 2-oxoglutarate = 3-methyl-2-oxobutanoate + L-glutamate [RHEA:24813]
  L-leucine + 2-oxoglutarate = 4-methyl-2-oxopentanoate + L-glutamate [RHEA:18321]
  L-isoleucine + 2-oxoglutarate = (S)-3-methyl-2-oxopentanoate + L-glutamate [RHEA:24801]

Pathway: L-isoleucine biosynthesis (amino-acid biosynthesis) in Roseovarius azorensis.
